L-histidine degradation into L-glutamate in Photobacterium jeanii

Class: Amino-acid degradation. Proteins placed by automatic annotation (unreviewed entries).

Sub-pathway: N-formimidoyl-L-glutamate from L-histidine
Step 1 of 3: histidine ammonia-lyase (EC 4.3.1.3). Genes: hutH (A3K86_04165, A0A178KM89)
  L-histidine = trans-urocanate + NH4(+) [RHEA:21232]
Step 2 of 3: urocanate hydratase (EC 4.2.1.49). Genes: hutU (A3K86_04160, A0A178KMX9)
  4-imidazolone-5-propanoate = trans-urocanate + H2O [RHEA:13101]
Step 3 of 3: imidazolonepropionase (EC 3.5.2.7). Genes: hutI (A3K86_04150, A0A178KNI0)
  4-imidazolone-5-propanoate + H2O = N-formimidoyl-L-glutamate [RHEA:23660]

Sub-pathway: L-glutamate from N-formimidoyl-L-glutamate (hydrolase route)
Step 1 of 1: formimidoylglutamase (EC 3.5.3.8). Genes: hutG (A3K86_04155, A0A178KN63)
  N-formimidoyl-L-glutamate + H2O = formamide + L-glutamate [RHEA:22492]
